ONIVA03G33370 targets
Oryza nivara, PlantRegMap

Method: promoter scan with the factor's binding motif, no further support

Genes with the motif in their promoter (348):
EPlONIG00000000081, EPlONIG00000000089, EPlONIG00000000159, EPlONIG00000000300, EPlONIG00000000464, EPlONIG00000000488, EPlONIG00000000653, EPlONIG00000001026, EPlONIG00000001064, EPlONIG00000001309, EPlONIG00000001834, EPlONIG00000001930, EPlONIG00000001951, ONIVA01G00110, ONIVA01G00560, ONIVA01G01340, ONIVA01G02430, ONIVA01G04150, ONIVA01G04160, ONIVA01G04860, ONIVA01G08200, ONIVA01G09020, ONIVA01G09180, ONIVA01G09860, ONIVA01G10260,
ONIVA01G11580, ONIVA01G14770, ONIVA01G15360, ONIVA01G16190, ONIVA01G16990, ONIVA01G18530, ONIVA01G19460, ONIVA01G22310, ONIVA01G22890, ONIVA01G23430, ONIVA01G23490, ONIVA01G23500, ONIVA01G26230, ONIVA01G26380, ONIVA01G27120, ONIVA01G27380, ONIVA01G28540, ONIVA01G29660, ONIVA01G31800, ONIVA01G33540, ONIVA01G35550, ONIVA01G35800, ONIVA01G37030, ONIVA01G37650, ONIVA01G37690,
ONIVA01G37710, ONIVA01G37830, ONIVA01G38030, ONIVA01G38540, ONIVA01G39450, ONIVA01G40730, ONIVA01G47200, ONIVA01G50240, ONIVA02G01740, ONIVA02G02810, ONIVA02G03370, ONIVA02G03400, ONIVA02G03530, ONIVA02G04410, ONIVA02G04640, ONIVA02G07630, ONIVA02G07850, ONIVA02G09870, ONIVA02G09890, ONIVA02G09910, ONIVA02G13150, ONIVA02G13500, ONIVA02G13610, ONIVA02G14720, ONIVA02G15740,
ONIVA02G17030, ONIVA02G18510, ONIVA02G22160, ONIVA02G22460, ONIVA02G23150, ONIVA02G24090, ONIVA02G25670, ONIVA02G27200, ONIVA02G27540, ONIVA02G29120, ONIVA02G29360, ONIVA02G34930, ONIVA02G35060, ONIVA02G37570, ONIVA02G37890, ONIVA02G37900, ONIVA02G40840, ONIVA03G00750, ONIVA03G00980, ONIVA03G00990, ONIVA03G01640, ONIVA03G02220, ONIVA03G02480, ONIVA03G02650, ONIVA03G02960,
ONIVA03G03070, ONIVA03G03210, ONIVA03G03220, ONIVA03G04740, ONIVA03G07180, ONIVA03G09950, ONIVA03G11190, ONIVA03G11290, ONIVA03G11750, ONIVA03G11760, ONIVA03G14090, ONIVA03G14430, ONIVA03G15030, ONIVA03G15780, ONIVA03G17390, ONIVA03G18780, ONIVA03G18960, ONIVA03G19340, ONIVA03G19430, ONIVA03G20320, ONIVA03G20780, ONIVA03G21280, ONIVA03G23670, ONIVA03G24710, ONIVA03G24920,
ONIVA03G26010, ONIVA03G27910, ONIVA03G29160, ONIVA03G29960, ONIVA03G30770, ONIVA03G35760, ONIVA03G36740, ONIVA03G36850, ONIVA03G36860, ONIVA03G37050, ONIVA03G37600, ONIVA03G39390, ONIVA03G41850, ONIVA03G43290, ONIVA03G43450, ONIVA03G43800, ONIVA04G01140, ONIVA04G02930, ONIVA04G04520, ONIVA04G04710, ONIVA04G06640, ONIVA04G06650, ONIVA04G07470, ONIVA04G08100, ONIVA04G10000,
ONIVA04G10660, ONIVA04G11590, ONIVA04G11880, ONIVA04G14640, ONIVA04G15600, ONIVA04G17100, ONIVA04G17970, ONIVA04G17980, ONIVA04G18560, ONIVA04G18890, ONIVA04G19280, ONIVA04G20650, ONIVA04G22210, ONIVA04G23050, ONIVA04G23070, ONIVA04G24250, ONIVA04G24810, ONIVA04G29110, ONIVA05G02350, ONIVA05G03400, ONIVA05G03650, ONIVA05G04190, ONIVA05G07300, ONIVA05G08310, ONIVA05G09360,
ONIVA05G09720, ONIVA05G10920, ONIVA05G11100, ONIVA05G14070, ONIVA05G14120, ONIVA05G14390, ONIVA05G14630, ONIVA05G23160, ONIVA05G24150, ONIVA05G25210, ONIVA05G25570, ONIVA05G26620, ONIVA05G26660, ONIVA05G27390, ONIVA05G27610, ONIVA05G28800, ONIVA05G28810, ONIVA05G28960, ONIVA05G28970, ONIVA05G29030, ONIVA05G29450, ONIVA06G00630, ONIVA06G01190, ONIVA06G01740, ONIVA06G01810,
ONIVA06G02630, ONIVA06G07300, ONIVA06G07710, ONIVA06G09380, ONIVA06G09520, ONIVA06G12480, ONIVA06G12490, ONIVA06G13100, ONIVA06G15620, ONIVA06G16580, ONIVA06G16620, ONIVA06G16670, ONIVA06G17850, ONIVA06G20290, ONIVA06G21020, ONIVA06G23560, ONIVA06G23620, ONIVA06G24860, ONIVA06G27980, ONIVA06G28250, ONIVA06G28260, ONIVA06G29270, ONIVA06G29540, ONIVA06G29550, ONIVA06G30210,
ONIVA06G30450, ONIVA06G31230, ONIVA06G31340, ONIVA07G00460, ONIVA07G01690, ONIVA07G02190, ONIVA07G03650, ONIVA07G04260, ONIVA07G04750, ONIVA07G05480, ONIVA07G05490, ONIVA07G06730, ONIVA07G07260, ONIVA07G07940, ONIVA07G08310, ONIVA07G12090, ONIVA07G12150, ONIVA07G13480, ONIVA07G14040, ONIVA07G16880, ONIVA07G17490, ONIVA07G17800, ONIVA07G20480, ONIVA07G21130, ONIVA07G21580,
ONIVA07G22400, ONIVA07G25170, ONIVA07G26420, ONIVA07G26710, ONIVA07G27070, ONIVA08G01320, ONIVA08G01330, ONIVA08G03580, ONIVA08G05410, ONIVA08G06360, ONIVA08G07140, ONIVA08G09480, ONIVA08G10250, ONIVA08G10260, ONIVA08G11300, ONIVA08G12910, ONIVA08G13320, ONIVA08G13690, ONIVA08G18510, ONIVA08G20470, ONIVA08G23710, ONIVA08G24050, ONIVA08G25010, ONIVA08G25800, ONIVA08G25840,
ONIVA08G26910, ONIVA09G00800, ONIVA09G03190, ONIVA09G03450, ONIVA09G03610, ONIVA09G04830, ONIVA09G04980, ONIVA09G05530, ONIVA09G09740, ONIVA09G12690, ONIVA09G13500, ONIVA09G16600, ONIVA09G16830, ONIVA09G16840, ONIVA09G18240, ONIVA09G19710, ONIVA09G19990, ONIVA10G00190, ONIVA10G02240, ONIVA10G07240, ONIVA10G07250, ONIVA10G08150, ONIVA10G11830, ONIVA10G12570, ONIVA10G13130,
ONIVA10G13220, ONIVA10G13230, ONIVA10G13450, ONIVA10G14580, ONIVA10G14690, ONIVA10G14790, ONIVA10G16870, ONIVA10G17340, ONIVA10G17470, ONIVA10G18560, ONIVA10G18630, ONIVA10G18860, ONIVA10G21600, ONIVA11G01090, ONIVA11G02570, ONIVA11G03700, ONIVA11G04890, ONIVA11G08250, ONIVA11G09260, ONIVA11G11050, ONIVA11G12570, ONIVA11G12670, ONIVA11G12870, ONIVA11G13040, ONIVA11G14060,
ONIVA11G15800, ONIVA11G15910, ONIVA11G19620, ONIVA11G21240, ONIVA11G22130, ONIVA11G23150, ONIVA12G00550, ONIVA12G00640, ONIVA12G00910, ONIVA12G01260, ONIVA12G02040, ONIVA12G04370, ONIVA12G05190, ONIVA12G05470, ONIVA12G08070, ONIVA12G09510, ONIVA12G10290, ONIVA12G11030, ONIVA12G11500, ONIVA12G12230, ONIVA12G12950, ONIVA12G14680, ONIVA12G16060
